Organism: Thermococcus peptonophilus. Proteins placed by automatic annotation (unreviewed entries).

Sub-pathway: N(1)-(5-phospho-D-ribosyl)glycinamide from 5-phospho-alpha-D-ribose 1-diphosphate
Step 1 of 2: amidophosphoribosyltransferase (EC 2.4.2.14). Genes: purF (A0127_02950, A0A142CTU3)
  5-phospho-beta-D-ribosylamine + L-glutamate + diphosphate = 5-phospho-alpha-D-ribose 1-diphosphate + L-glutamine + H2O [RHEA:14905]
Step 2 of 2: phosphoribosylamine--glycine ligase (EC 6.3.4.13). Genes: purD (A0127_02985, A0A142CTV0)
  5-phospho-beta-D-ribosylamine + glycine + ATP = N(1)-(5-phospho-beta-D-ribosyl)glycinamide + ADP + phosphate + H(+) [RHEA:17453]

Sub-pathway: N(2)-formyl-N(1)-(5-phospho-D-ribosyl)glycinamide from N(1)-(5-phospho-D-ribosyl)glycinamide (formate route)
Step 1 of 1: phosphoribosylglycinamide formyltransferase 2 (EC 6.3.1.21). Genes: purT (A0127_02965, A0A142CTU6)
  N(1)-(5-phospho-beta-D-ribosyl)glycinamide + formate + ATP = N(2)-formyl-N(1)-(5-phospho-beta-D-ribosyl)glycinamide + ADP + phosphate + H(+) [RHEA:24829]

Sub-pathway: 5-amino-1-(5-phospho-D-ribosyl)imidazole from N(2)-formyl-N(1)-(5-phospho-D-ribosyl)glycinamide
Step 1 of 2: phosphoribosylformylglycinamidine synthase (EC 6.3.5.3). Genes: purS (A0127_02995, A0A142CTV2), purL (A0127_03010, A0A142CTV5)
  N(2)-formyl-N(1)-(5-phospho-beta-D-ribosyl)glycinamide + L-glutamine + ATP + H2O = 2-formamido-N(1)-(5-O-phospho-beta-D-ribosyl)acetamidine + L-glutamate + ADP + phosphate + H(+) [RHEA:17129]
Step 1 of 2: phosphoribosylformylglycinamidine synthase (EC 6.3.5.3); glutaminase (EC 3.5.1.2). Genes: purQ (A0127_03000, A0A142CTV3)
  N(2)-formyl-N(1)-(5-phospho-beta-D-ribosyl)glycinamide + L-glutamine + ATP + H2O = 2-formamido-N(1)-(5-O-phospho-beta-D-ribosyl)acetamidine + L-glutamate + ADP + phosphate + H(+) [RHEA:17129]
  L-glutamine + H2O = L-glutamate + NH4(+) [RHEA:15889]
Step 2 of 2: phosphoribosylformylglycinamidine cyclo-ligase (EC 6.3.3.1). Genes: purM (A0127_02960, A0A142CTU5)
  2-formamido-N(1)-(5-O-phospho-beta-D-ribosyl)acetamidine + ATP = 5-amino-1-(5-phospho-beta-D-ribosyl)imidazole + ADP + phosphate + H(+) [RHEA:23032]

Sub-pathway: 5-amino-1-(5-phospho-D-ribosyl)imidazole-4-carboxylate from 5-amino-1-(5-phospho-D-ribosyl)imidazole (N5-CAIR route)
Step 2 of 2: 5-(carboxyamino)imidazole ribonucleotide mutase (EC 5.4.99.18). Genes: purE (A0127_02970, A0A142CTU7)
  5-carboxyamino-1-(5-phospho-D-ribosyl)imidazole + H(+) = 5-amino-1-(5-phospho-D-ribosyl)imidazole-4-carboxylate [RHEA:13193]

Sub-pathway: 5-amino-1-(5-phospho-D-ribosyl)imidazole-4-carboxamide from 5-amino-1-(5-phospho-D-ribosyl)imidazole-4-carboxylate
Step 1 of 2: phosphoribosylaminoimidazolesuccinocarboxamide synthase (EC 6.3.2.6). Genes: purC (A0127_02250, A0A142CTH2), purC (A0127_02955, A0A142CTU4)
  5-amino-1-(5-phospho-D-ribosyl)imidazole-4-carboxylate + L-aspartate + ATP = (2S)-2-[5-amino-1-(5-phospho-beta-D-ribosyl)imidazole-4-carboxamido]succinate + ADP + phosphate + 2 H(+) [RHEA:22628]
Step 2 of 2: adenylosuccinate lyase (EC 4.3.2.2). Genes: A0127_01905 (A0A142CTA9)
  (2S)-2-[5-amino-1-(5-phospho-beta-D-ribosyl)imidazole-4-carboxamido]succinate = 5-amino-1-(5-phospho-beta-D-ribosyl)imidazole-4-carboxamide + fumarate [RHEA:23920]
  N(6)-(1,2-dicarboxyethyl)-AMP = fumarate + AMP [RHEA:16853]

Sub-pathway: 5-formamido-1-(5-phospho-D-ribosyl)imidazole-4-carboxamide from 5-amino-1-(5-phospho-D-ribosyl)imidazole-4-carboxamide (formate route)
Step 1 of 1: formate--phosphoribosylaminoimidazolecarboxamide ligase (EC 6.3.4.23). Genes: purP (A0127_03015, A0A142CTV6)
  5-amino-1-(5-phospho-beta-D-ribosyl)imidazole-4-carboxamide + formate + ATP = 5-formamido-1-(5-phospho-D-ribosyl)imidazole-4-carboxamide + ADP + phosphate [RHEA:24836]

Sub-pathway: IMP from 5-formamido-1-(5-phospho-D-ribosyl)imidazole-4-carboxamide
Step 1 of 1: IMP cyclohydrolase (EC 3.5.4.10). Genes: purO (A0127_02240, A0A142CTH0)
  IMP + H2O = 5-formamido-1-(5-phospho-D-ribosyl)imidazole-4-carboxamide [RHEA:18445]

Pathway: IMP biosynthesis via de novo pathway (purine metabolism) in Thermococcus peptonophilus.
